Organism: Brassica oleracea var. oleracea
Source: Boleracea_oleraceaCyc enzyme list, placed on PMN pathways by enzyme name (computationally predicted pathway/genome database)

Reactions in order:
1. β-carotene <=> 9-cis-β-carotene (EC 5.2.1.14)
   enzyme: beta-carotene isomerase, encoded by Bo9g029380, Bo9g029390, Bo8g117140, Bo9g035190, Bo3g052870
2. 9-cis-β-carotene + dioxygen => 9-cis-10'-apo-β-carotenal + β-ionone (EC 1.13.11.68)
   enzyme: 9-cis-beta-carotene 9',10'-cleavage dioxygenase, encoded by Bo4g195310
3. 9-cis-10'-apo-β-carotenal + 2 dioxygen => carlactone + (2E,4E,6E)-7-hydroxy-4-methylhepta-2,4,6-trienal (EC 1.13.11.69)
   no enzyme is linked to this step in the database
4. carlactone + dioxygen + an oxidized electron carrier => carlactone carboxylate + a reduced two electron carrier + H+
   no enzyme is linked to this step in the database
5. carlactone carboxylate + an oxidized electron carrier + H+ => (+)-5-deoxystrigol + a reduced two electron carrier
   no enzyme is linked to this step in the database

Genes (6): Bo9g029380, Bo9g029390, Bo8g117140, Bo9g035190, Bo3g052870, Bo4g195310

Pathway name: 5-deoxystrigol biosynthesis

Identifier: PWY-7101
Pathway class: Plant Hormone Biosynthesis
Linked pathways: β-carotene -> β-carotene biosynthesis
Evidence in the reference record: computational

Summary (from the reference record of this pathway):
General Background Strigolactones are plant hormones that stimulate the branching and growth of symbiotic arbuscular mycorrhizal fungi, but inhibit plant shoot branching. They promote the probability of establishment of a symbiotic association between the plant and the fungi. The first strigolactone ((+)-strigol) was described from Gossypium hirsutum (cotton) infected by the root parasitic weeds Striga (witchweed) (hence the name). It has been shown that the seeds of the parasites germinated only if they were exposed to stimulant molecules present in the root exudate of the host. Although the nature of strigol was not understood at the time, it was observed that it was active at hormonal levels [PMID 17780042]. Discovery of additional strigolactones from other plants followed, such as sorgolactone from Sorghum bicolor, alectrol from Vigna unguiculata and (+)-orobanchol from Trifolium pratense (red clover). The real purpose of strigolactones, which was understood 40 years after the discovery of strigol, is to promote the formation of symbiotic associations known as arbuscular mycorrhiza, which consist of close interaction between the plants roots and Glomeromycota fungi [PMID 15944706, 16574693]. Arbuscular mycorrhiza, which are found in more than 80% of higher plant species, are one of the most ancient symbioses of land plants. The fungi acquire and deliver nutrients to the plants, which in return provide the fungi with carbohydrates produced by photosynthesis [PMID 15944687]. The lactones induce extensive hyphal branching in germinating spores of the fungi, which increases the chance of contact with the root and subsequently infecting it. The branching phenomenon has been known for more than 30 years before the identity of the chemical signal that promotes it has been traced to strigolactone. Since strigolactones are very labile and active at concentrations as low as picomolar, they are active only in close proximity to potential host roots, ensuring successful interaction between the fungi and the roots. About This Pathway Although the involvement of several dioxygenases in the pathway has been found earlier, full understanding of the earlier steps of the pathway leading to strigolactones biosynthesis was obtained only in 2012 [PMID 22422982]. The first committed step is catalyzed by a β-carotene isomerase, which converts the all-trans version of β-carotene to 9-cis-β-carotene. A dioxygenase, encoded by the CCD7 gene, cleaves this molecule between the 10' and 9' positions, producing 9-cis-10'-apo-β-carotenal (and releasing β-ionone). The key enzyme of the pathway, encoded by the CCD8 gene, catalyzes a complex reaction that involves the incorporation of two oxygen molecules and complete rearrangement, resulting in carlactone, a precursor of strigolactones that already contains some of the important structural features [PMID 22422982]. While the later steps of the pathway are not known yet, it has been proposed that only two additional steps may be necessary to obtain the synthesis of (+)-5-deoxystrigol [PMID 22422982].
